# Peroxisome - Brevundimonas sp. AJA228-03
KEGG pathway brea04146
Organism: Brevundimonas sp. AJA228-03 (Prokaryotes > Bacteria > Alphaproteobacteria > Brevundimonas)
Genes are placed on KEGG's reference pathway by orthology. The organism may not use every step.
Class: Cellular Processes > Transport and catabolism

Peroxisomes are essential organelles that play a key role in redox signalling and lipid homeostasis. They contribute to many crucial metabolic processes such as fatty acid oxidation, biosynthesis of ether lipids and free radical detoxification. The biogenesis of peroxisomes starts with the early peroxins PEX3, PEX16 and PEX19 and proceeds via several steps. The import of membrane proteins into peroxisomes needs PEX19 for recognition, targeting and insertion via docking at PEX3. Matrix proteins in the cytosol are recognized by peroxisomal targeting signals (PTS) and transported to the docking complex at the peroxisomal membrane. Peroxisomes' deficiencies lead to severe and often fatal inherited peroxisomal disorders (PD). PDs are usually classified in two groups. The first group is disorders of peroxisome biogenesis which include Zellweger syndrome, and the second group is single peroxisomal enzyme deficiencies.

## Genes
* HZ989_07635: CoA transferase [K01796; EC 5.1.99.4]
* nudC (HZ989_01000): NAD(+) diphosphatase [K03426; EC 3.6.1.22]
* HZ989_13630: NADP-dependent isocitrate dehydrogenase [K00031; EC 1.1.1.42]
* HZ989_00565: hydroxymethylglutaryl-CoA lyase [K01640; EC 4.1.3.4]
* HZ989_06490: superoxide dismutase family protein [K04565; EC 1.15.1.1]
* HZ989_00430: superoxide dismutase [K04564; EC 1.15.1.1]
